Organism: Belliella baltica DSM 15883. Proteins placed by automatic annotation (unreviewed entries).

Sub-pathway: glycine from L-threonine
Step 2 of 2: glycine C-acetyltransferase (EC 2.3.1.29). Genes: kbl (Belba_0162, I3Z0R5)
  glycine + acetyl-CoA = (2S)-2-amino-3-oxobutanoate + CoA [RHEA:20736]

Pathway: L-threonine degradation via oxydo-reductase pathway (amino-acid degradation) in Belliella baltica DSM 15883.
